Fatty acid biosynthesis - Thrips palmi (melon thrips)
KEGG pathway tpal00061
Organism: Thrips palmi (melon thrips) (Eukaryotes > Animals > Insects > other Insecta)
The steps and any description are KEGG's general ones. This genome's genes are matched to them by orthology.
Class: Metabolism > Lipid metabolism

## Fatty acid biosynthesis, elongation (module M00083, complete in this genome)
1) Acetyl-[acyl-carrier protein] + Malonyl-[acyl-carrier protein] => Acetoacetyl-[acp]. Acetyl-[acyl-carrier protein] + Malonyl-[acyl-carrier protein] <=> Acetoacetyl-[acp] + CO2 + Acyl-carrier protein (R04355, EC 2.3.1.179, 2.3.1.85). Catalysed by fatty acid synthase, animal type: 117639322, 117642648, 117643551, 117647203, 117647484, FASN1 (117650852), 117651001; 3-oxoacyl-[acyl-carrier-protein] synthase II: 117644824.
2) Acetoacetyl-[acp] <=> (3R)-3-Hydroxybutanoyl-[acyl-carrier protein]. (3R)-3-Hydroxybutanoyl-[acyl-carrier protein] + NADP+ <=> Acetoacetyl-[acp] + NADPH + H+ (R04533, EC 2.3.1.85). Catalysed by fatty acid synthase, animal type: 117639322, 117642648, 117643551, 117647203, 117647484, FASN1, 117651001.
3) (3R)-3-Hydroxybutanoyl-[acyl-carrier protein] <=> But-2-enoyl-[acyl-carrier protein]. (3R)-3-Hydroxybutanoyl-[acyl-carrier protein] <=> But-2-enoyl-[acyl-carrier protein] + H2O (R04428, EC 2.3.1.85). Catalysed by fatty acid synthase, animal type: 117639322, 117642648, 117643551, 117647203, 117647484, FASN1, 117651001.
4) But-2-enoyl-[acyl-carrier protein] <=> Butyryl-[acp]. Butyryl-[acp] + NADP+ <=> But-2-enoyl-[acyl-carrier protein] + NADPH + H+ (R04430, EC 2.3.1.85, 1.3.1.-). Catalysed by fatty acid synthase, animal type: 117639322, 117642648, 117643551, 117647203, 117647484, FASN1, 117651001; mitochondrial enoyl-[acyl-carrier protein] reductase / trans-2-enoyl-CoA reductase: 117650655.
5) Butyryl-[acp] + Malonyl-[acyl-carrier protein] => 3-Oxohexanoyl-[acp]. Butyryl-[acp] + Malonyl-[acyl-carrier protein] <=> 3-Oxohexanoyl-[acp] + CO2 + Acyl-carrier protein (R04952, EC 2.3.1.179, 2.3.1.85). Catalysed by fatty acid synthase, animal type: 117639322, 117642648, 117643551, 117647203, 117647484, FASN1, 117651001; 3-oxoacyl-[acyl-carrier-protein] synthase II: 117644824.
6) 3-Oxohexanoyl-[acp] <=> (3R)-3-Hydroxyhexanoyl-[acyl-carrier protein]. (3R)-3-Hydroxyhexanoyl-[acyl-carrier protein] + NADP+ <=> 3-Oxohexanoyl-[acp] + NADPH + H+ (R04953, EC 2.3.1.85). Catalysed by fatty acid synthase, animal type: 117639322, 117642648, 117643551, 117647203, 117647484, FASN1, 117651001.
7) (3R)-3-Hydroxyhexanoyl-[acyl-carrier protein] <=> trans-Hex-2-enoyl-[acp]. (3R)-3-Hydroxyhexanoyl-[acyl-carrier protein] <=> trans-Hex-2-enoyl-[acp] + H2O (R04954, EC 2.3.1.85). Catalysed by fatty acid synthase, animal type: 117639322, 117642648, 117643551, 117647203, 117647484, FASN1, 117651001.
8) trans-Hex-2-enoyl-[acp] <=> Hexanoyl-[acp]. Hexanoyl-[acp] + NADP+ <=> trans-Hex-2-enoyl-[acp] + NADPH + H+ (R04956, EC 2.3.1.85, 1.3.1.-). Catalysed by fatty acid synthase, animal type: 117639322, 117642648, 117643551, 117647203, 117647484, FASN1, 117651001; mitochondrial enoyl-[acyl-carrier protein] reductase / trans-2-enoyl-CoA reductase: 117650655.
9) Hexanoyl-[acp] + Malonyl-[acyl-carrier protein] => 3-Oxooctanoyl-[acp]. Hexanoyl-[acp] + Malonyl-[acyl-carrier protein] <=> 3-Oxooctanoyl-[acp] + CO2 + Acyl-carrier protein (R04957, EC 2.3.1.179, 2.3.1.85). Catalysed by fatty acid synthase, animal type: 117639322, 117642648, 117643551, 117647203, 117647484, FASN1, 117651001; 3-oxoacyl-[acyl-carrier-protein] synthase II: 117644824.
10) 3-Oxooctanoyl-[acp] <=> (3R)-3-Hydroxyoctanoyl-[acyl-carrier protein]. (3R)-3-Hydroxyoctanoyl-[acyl-carrier protein] + NADP+ <=> 3-Oxooctanoyl-[acp] + NADPH + H+ (R04536, EC 2.3.1.85). Catalysed by fatty acid synthase, animal type: 117639322, 117642648, 117643551, 117647203, 117647484, FASN1, 117651001.
11) (3R)-3-Hydroxyoctanoyl-[acyl-carrier protein] <=> trans-Oct-2-enoyl-[acp]. (3R)-3-Hydroxyoctanoyl-[acyl-carrier protein] <=> trans-Oct-2-enoyl-[acp] + H2O (R04537, EC 2.3.1.85). Catalysed by fatty acid synthase, animal type: 117639322, 117642648, 117643551, 117647203, 117647484, FASN1, 117651001.
12) trans-Oct-2-enoyl-[acp] <=> Octanoyl-[acp]. Octanoyl-[acp] + NADP+ <=> trans-Oct-2-enoyl-[acp] + NADPH + H+ (R04959, EC 2.3.1.85, 1.3.1.-). Catalysed by fatty acid synthase, animal type: 117639322, 117642648, 117643551, 117647203, 117647484, FASN1, 117651001; mitochondrial enoyl-[acyl-carrier protein] reductase / trans-2-enoyl-CoA reductase: 117650655.
13) Octanoyl-[acp] + Malonyl-[acyl-carrier protein] => 3-Oxodecanoyl-[acp]. Octanoyl-[acp] + Malonyl-[acyl-carrier protein] <=> 3-Oxodecanoyl-[acp] + CO2 + Acyl-carrier protein (R04960, EC 2.3.1.179, 2.3.1.85). Catalysed by fatty acid synthase, animal type: 117639322, 117642648, 117643551, 117647203, 117647484, FASN1, 117651001; 3-oxoacyl-[acyl-carrier-protein] synthase II: 117644824.
14) 3-Oxodecanoyl-[acp] <=> (3R)-3-Hydroxydecanoyl-[acyl-carrier protein]. (3R)-3-Hydroxydecanoyl-[acyl-carrier protein] + NADP+ <=> 3-Oxodecanoyl-[acp] + NADPH (R04534, EC 2.3.1.85). Catalysed by fatty acid synthase, animal type: 117639322, 117642648, 117643551, 117647203, 117647484, FASN1, 117651001.
15) (3R)-3-Hydroxydecanoyl-[acyl-carrier protein] <=> trans-Dec-2-enoyl-[acp]. (3R)-3-Hydroxydecanoyl-[acyl-carrier protein] <=> trans-Dec-2-enoyl-[acp] + H2O (R04535, EC 2.3.1.85). Catalysed by fatty acid synthase, animal type: 117639322, 117642648, 117643551, 117647203, 117647484, FASN1, 117651001.
16) trans-Dec-2-enoyl-[acp] <=> Decanoyl-[acp]. Decanoyl-[acp] + NADP+ <=> trans-Dec-2-enoyl-[acp] + NADPH + H+ (R04962, EC 2.3.1.85, 1.3.1.-). Catalysed by fatty acid synthase, animal type: 117639322, 117642648, 117643551, 117647203, 117647484, FASN1, 117651001; mitochondrial enoyl-[acyl-carrier protein] reductase / trans-2-enoyl-CoA reductase: 117650655.
17) Decanoyl-[acp] + Malonyl-[acyl-carrier protein] => 3-Oxododecanoyl-[acp]. Decanoyl-[acp] + Malonyl-[acyl-carrier protein] <=> 3-Oxododecanoyl-[acp] + CO2 + Acyl-carrier protein (R04963, EC 2.3.1.179, 2.3.1.85). Catalysed by fatty acid synthase, animal type: 117639322, 117642648, 117643551, 117647203, 117647484, FASN1, 117651001; 3-oxoacyl-[acyl-carrier-protein] synthase II: 117644824.
18) 3-Oxododecanoyl-[acp] <=> (3R)-3-Hydroxydodecanoyl-[acyl-carrier protein]. (3R)-3-Hydroxydodecanoyl-[acyl-carrier protein] + NADP+ <=> 3-Oxododecanoyl-[acp] + NADPH + H+ (R04964, EC 2.3.1.85). Catalysed by fatty acid synthase, animal type: 117639322, 117642648, 117643551, 117647203, 117647484, FASN1, 117651001.
19) (3R)-3-Hydroxydodecanoyl-[acyl-carrier protein] <=> trans-Dodec-2-enoyl-[acp]. (3R)-3-Hydroxydodecanoyl-[acyl-carrier protein] <=> trans-Dodec-2-enoyl-[acp] + H2O (R04965, EC 2.3.1.85). Catalysed by fatty acid synthase, animal type: 117639322, 117642648, 117643551, 117647203, 117647484, FASN1, 117651001.
20) trans-Dodec-2-enoyl-[acp] <=> Dodecanoyl-[acyl-carrier protein]. Dodecanoyl-[acyl-carrier protein] + NADP+ <=> trans-Dodec-2-enoyl-[acp] + NADPH + H+ (R04725, EC 2.3.1.85, 1.3.1.-). Catalysed by fatty acid synthase, animal type: 117639322, 117642648, 117643551, 117647203, 117647484, FASN1, 117651001; mitochondrial enoyl-[acyl-carrier protein] reductase / trans-2-enoyl-CoA reductase: 117650655.
21) Dodecanoyl-[acyl-carrier protein] + Malonyl-[acyl-carrier protein] => 3-Oxotetradecanoyl-[acp]. Dodecanoyl-[acyl-carrier protein] + Malonyl-[acyl-carrier protein] <=> 3-Oxotetradecanoyl-[acp] + CO2 + Acyl-carrier protein (R04726, EC 2.3.1.179, 2.3.1.85). Catalysed by fatty acid synthase, animal type: 117639322, 117642648, 117643551, 117647203, 117647484, FASN1, 117651001; 3-oxoacyl-[acyl-carrier-protein] synthase II: 117644824.
22) 3-Oxotetradecanoyl-[acp] <=> (3R)-3-Hydroxytetradecanoyl-[acyl-carrier protein]. (3R)-3-Hydroxytetradecanoyl-[acyl-carrier protein] + NADP+ <=> 3-Oxotetradecanoyl-[acp] + NADPH + H+ (R04566, EC 2.3.1.85). Catalysed by fatty acid synthase, animal type: 117639322, 117642648, 117643551, 117647203, 117647484, FASN1, 117651001.
23) (3R)-3-Hydroxytetradecanoyl-[acyl-carrier protein] <=> trans-Tetradec-2-enoyl-[acp]. (3R)-3-Hydroxytetradecanoyl-[acyl-carrier protein] <=> trans-Tetradec-2-enoyl-[acp] + H2O (R04568, EC 2.3.1.85). Catalysed by fatty acid synthase, animal type: 117639322, 117642648, 117643551, 117647203, 117647484, FASN1, 117651001.
24) trans-Tetradec-2-enoyl-[acp] <=> Tetradecanoyl-[acp]. Tetradecanoyl-[acp] + NADP+ <=> trans-Tetradec-2-enoyl-[acp] + NADPH + H+ (R04967, EC 2.3.1.85, 1.3.1.-). Catalysed by fatty acid synthase, animal type: 117639322, 117642648, 117643551, 117647203, 117647484, FASN1, 117651001; mitochondrial enoyl-[acyl-carrier protein] reductase / trans-2-enoyl-CoA reductase: 117650655.
25) Tetradecanoyl-[acp] + Malonyl-[acyl-carrier protein] => 3-Oxohexadecanoyl-[acp]. Tetradecanoyl-[acp] + Malonyl-[acyl-carrier protein] <=> 3-Oxohexadecanoyl-[acp] + CO2 + Acyl-carrier protein (R04968, EC 2.3.1.179, 2.3.1.85). Catalysed by fatty acid synthase, animal type: 117639322, 117642648, 117643551, 117647203, 117647484, FASN1, 117651001; 3-oxoacyl-[acyl-carrier-protein] synthase II: 117644824.
26) 3-Oxohexadecanoyl-[acp] <=> (3R)-3-Hydroxypalmitoyl-[acyl-carrier protein]. (3R)-3-Hydroxypalmitoyl-[acyl-carrier protein] + NADP+ <=> 3-Oxohexadecanoyl-[acp] + NADPH + H+ (R04543, EC 2.3.1.85). Catalysed by fatty acid synthase, animal type: 117639322, 117642648, 117643551, 117647203, 117647484, FASN1, 117651001.
27) (3R)-3-Hydroxypalmitoyl-[acyl-carrier protein] <=> trans-Hexadec-2-enoyl-[acp]. (3R)-3-Hydroxypalmitoyl-[acyl-carrier protein] <=> trans-Hexadec-2-enoyl-[acp] + H2O (R04544, EC 2.3.1.85). Catalysed by fatty acid synthase, animal type: 117639322, 117642648, 117643551, 117647203, 117647484, FASN1, 117651001.
28) trans-Hexadec-2-enoyl-[acp] <=> Hexadecanoyl-[acp]. Hexadecanoyl-[acp] + NADP+ <=> trans-Hexadec-2-enoyl-[acp] + NADPH + H+ (R04970, EC 2.3.1.85, 1.3.1.-). Catalysed by fatty acid synthase, animal type: 117639322, 117642648, 117643551, 117647203, 117647484, FASN1, 117651001; mitochondrial enoyl-[acyl-carrier protein] reductase / trans-2-enoyl-CoA reductase: 117650655.

## Fatty acid biosynthesis, initiation (module M00082, complete in this genome)
1) Acetyl-CoA <=> Malonyl-CoA. ATP + Acetyl-CoA + HCO3- <=> ADP + Orthophosphate + Malonyl-CoA (R00742, EC 6.4.1.2). Catalysed by acetyl-CoA carboxylase / biotin carboxylase 1: ACC (117641556).
2) Malonyl-CoA => Malonyl-[acyl-carrier protein]. Malonyl-CoA + Acyl-carrier protein <=> CoA + Malonyl-[acyl-carrier protein] (R01626, EC 2.3.1.39, 2.3.1.85). Catalysed by [acyl-carrier-protein] S-malonyltransferase: beg (117653012); fatty acid synthase, animal type: 117639322, 117642648, 117643551, 117647203, 117647484, FASN1, 117651001.
3) From the substrate of step 1: Acetyl-CoA => Acetyl-[acyl-carrier protein]. Acetyl-CoA + Acyl-carrier protein <=> CoA + Acetyl-[acyl-carrier protein] (R01624, EC 2.3.1.85). Catalysed by fatty acid synthase, animal type: 117639322, 117642648, 117643551, 117647203, 117647484, FASN1, 117651001.
4) Acetyl-[acyl-carrier protein] + Malonyl-[acyl-carrier protein] => Acetoacetyl-[acp]. Reaction R04355 (117639322, 117642648, 117643551, 117647203, 117647484, FASN1, 117651001, 117644824), as in step 1 of module M00083.

## Further reactions
Hexadecanoic acid => Palmitoyl-CoA. ATP + Hexadecanoic acid + CoA <=> AMP + Palmitoyl-CoA + Diphosphate (R01280, EC 6.2.1.3). Catalysed by long-chain-fatty-acid---CoA ligase: 117650992, Acsl (117651905).
Acyl-[acyl-carrier protein] + Malonyl-[acyl-carrier protein] => 3-Oxoacyl-[acyl-carrier protein]. Acyl-[acyl-carrier protein] + Malonyl-[acyl-carrier protein] <=> 3-Oxoacyl-[acyl-carrier protein] + CO2 + Acyl-carrier protein (R02768, EC 2.3.1.179). Catalysed by 3-oxoacyl-[acyl-carrier-protein] synthase II: 117644824.
trans-2,3-Dehydroacyl-[acyl-carrier protein] <=> Acyl-[acyl-carrier protein]. Acyl-[acyl-carrier protein] + NADP+ <=> trans-2,3-Dehydroacyl-[acyl-carrier protein] + NADPH + H+ (R01404, EC 1.3.1.-). Catalysed by fatty acid synthase, animal type: 117639322, 117642648, 117643551, 117647203, 117647484, FASN1, 117651001; mitochondrial enoyl-[acyl-carrier protein] reductase / trans-2-enoyl-CoA reductase: 117650655.
Hexadecanoyl-[acp] + Malonyl-[acyl-carrier protein] => 3-Oxostearoyl-[acp]. Hexadecanoyl-[acp] + Malonyl-[acyl-carrier protein] <=> 3-Oxostearoyl-[acp] + Acyl-carrier protein + CO2 (R07762, EC 2.3.1.179). Catalysed by 3-oxoacyl-[acyl-carrier-protein] synthase II: 117644824.
Tetradecanoyl-[acp] => Tetradecanoic acid. Tetradecanoyl-[acp] + H2O <=> Acyl-carrier protein + Tetradecanoic acid (R08159, EC 3.1.2.14). Catalysed by fatty acid synthase, animal type: 117639322, 117642648, 117643551, 117647203, 117647484, FASN1, 117651001.
Hexadecanoyl-[acp] => Hexadecanoic acid. Hexadecanoyl-[acp] + H2O <=> Acyl-carrier protein + Hexadecanoic acid (R01706, EC 2.3.1.85). Catalysed by fatty acid synthase, animal type: 117639322, 117642648, 117643551, 117647203, 117647484, FASN1, 117651001.
Malonyl-CoA + Acetyl-CoA => Long-chain fatty acid. Acetyl-CoA + n Malonyl-CoA + 2n NADPH + 2n H+ <=> Long-chain fatty acid + n CO2 + 2n NADP+ + (n+1) CoA + n H2O (R05188, EC 2.3.1.85). Catalysed by fatty acid synthase, animal type: 117639322, 117642648, 117643551, 117647203, 117647484, FASN1, 117651001.
Long-chain fatty acid => Long-chain acyl-CoA. ATP + Long-chain fatty acid + CoA <=> AMP + Diphosphate + Long-chain acyl-CoA (R00390, EC 6.2.1.3). Catalysed by long-chain-fatty-acid---CoA ligase: 117650992, Acsl.
Malonate => Malonyl-CoA. ATP + Malonate + CoA <=> AMP + Diphosphate + Malonyl-CoA (R12300, EC 6.2.1.76, 6.2.1.-). Catalysed by malonyl-CoA/methylmalonyl-CoA synthetase: 117639069, 117642341.

## Other genes on the map
117641325: estradiol 17-beta-dehydrogenase 8 [K13370; EC 1.1.1.62, 1.1.1.239]

## Modules complete in this genome
beta-Oxidation, acyl-CoA synthesis (M00086)
Fatty acid biosynthesis, initiation (M00082)
Fatty acid biosynthesis, elongation (M00083)
